Arginine and proline metabolism in Fusicatenibacter saccharivorans ERR1022400
Subsystem of AGORA2 Fusicatenibacter saccharivorans ERR1022400, a genome-scale metabolic model of Fusicatenibacter saccharivorans ERR1022400, version 2.01. It holds 15 reactions and 22 genes.

1. 5-deoxyadenosine nuclosidase
   5-Deoxyadenosine + H2O → 5-deoxyribose + Adenine  (cytosol)

2. acetylornithine transaminase, EC 2.6.1.11
   N(2)-acetyl-L-ornithine + 2-Oxoglutarate ⇌ 2-acetamido-5-oxopentanoate + L-glutamate  (cytosol)
   Genes: ERR1022400.contigs.RAST.CDS.3653

3. glutamate 5-kinase, EC 2.7.2.11
   ATP + L-glutamate → ADP + L-Glutamate 5-phosphate  (cytosol)
   Genes: ERR1022400.contigs.RAST.CDS.302

4. Glutamate-5-semialdehyde dehydrogenase, reversible, EC 1.2.1.41
   L-Glutamate 5-phosphate + H+ + NADPH ⇌ L-Glutamate 5-semialdehyde + NADP+ + phosphate  (cytosol)
   Genes: ERR1022400.contigs.RAST.CDS.1930

5. ornithine transacetylase, EC 2.3.1.35
   N(2)-acetyl-L-ornithine + L-glutamate ⇌ N-acetyl-L-glutamate(2-) + Ornithine  (cytosol)
   Genes: ERR1022400.contigs.RAST.CDS.3651

6. acetylglutamate kinase, EC 2.7.2.8
   N-acetyl-L-glutamate(2-) + ATP → N-acetyl-L-gamma-glutamyl phosphate(3-) + ADP  (cytosol)
   Genes: ERR1022400.contigs.RAST.CDS.3652

7. arginine decarboxylase, EC 4.1.1.19
   L-arginine + H+ → agmatinium(2+) + CO2  (cytosol)
   Genes: ERR1022400.contigs.RAST.CDS.2980

8. Agmantine deiminase, EC 3.5.3.12
   agmatinium(2+) + H2O → N-Carbamoylputrescine + Ammonium  (cytosol)
   Genes: ERR1022400.contigs.RAST.CDS.1438

9. Carbamate kinase, EC 2.7.2.2
   ATP + CO2 + Ammonium ⇌ ADP + Carbamoyl phosphate + 2 H+  (cytosol)
   Genes: ERR1022400.contigs.RAST.CDS.2179

10. L-Erythro-4-Hydroxyglutamate:2-Oxoglutarate Aminotransferase, EC 2.6.1.1
   2-Oxoglutarate + erythro-4-hydroxy-L-glutamate(1-) → 4-hydroxy-2-oxoglutarate(2-) + L-glutamate  (cytosol)
   Genes: ERR1022400.contigs.RAST.CDS.3253 or ERR1022400.contigs.RAST.CDS.1000

11. 2-dehydro-3-deoxy-phosphogluconate aldolase, EC 4.1.2.14
   4-hydroxy-2-oxoglutarate(2-) ⇌ glyoxylate + Pyruvate  (cytosol)
   Genes: ERR1022400.contigs.RAST.CDS.931 and ERR1022400.contigs.RAST.CDS.931

12. methylthioadenosine nucleosidase, EC 3.2.2.16
   5-Methylthioadenosine + H2O → 5-Methylthio-D-ribose + Adenine  (cytosol)
   Genes: (ERR1022400.contigs.RAST.CDS.925 or ERR1022400.contigs.RAST.CDS.2044) and (ERR1022400.contigs.RAST.CDS.925 or ERR1022400.contigs.RAST.CDS.2044)

13. L-ProlineNADP+ 5-oxidoreductase, EC 1.5.1.2
   NADP+ + L-proline ⇌ 1-Pyrroline-5-carboxylate + 2 H+ + NADPH  (cytosol)
   Genes: ERR1022400.contigs.RAST.CDS.2131

14. L-ProlineNAD+ 5-Oxidoreductase, EC 1.5.1.2, 1.5.99.8
   NAD+ + L-proline → 1-Pyrroline-5-carboxylate + 2 H+ + NADH  (cytosol)
   Genes: ERR1022400.contigs.RAST.CDS.2131

15. urease, EC 3.5.1.5
   H2O + 2 H+ + Urea → CO2 + 2 Ammonium  (cytosol)
   Genes: (ERR1022400.contigs.RAST.CDS.276 and ERR1022400.contigs.RAST.CDS.277 and (ERR1022400.contigs.RAST.CDS.275 or ERR1022400.contigs.RAST.CDS.3453)) or (ERR1022400.contigs.RAST.CDS.3448 and ERR1022400.contigs.RAST.CDS.3450 and ERR1022400.contigs.RAST.CDS.3449 and ERR1022400.contigs.RAST.CDS.3451)

Genes: ERR1022400.contigs.RAST.CDS.3652, ERR1022400.contigs.RAST.CDS.3653, ERR1022400.contigs.RAST.CDS.1438, ERR1022400.contigs.RAST.CDS.2980, ERR1022400.contigs.RAST.CDS.2179, ERR1022400.contigs.RAST.CDS.931, ERR1022400.contigs.RAST.CDS.3253, ERR1022400.contigs.RAST.CDS.1000, ERR1022400.contigs.RAST.CDS.1930, ERR1022400.contigs.RAST.CDS.302, ERR1022400.contigs.RAST.CDS.925, ERR1022400.contigs.RAST.CDS.2044, ERR1022400.contigs.RAST.CDS.3651, ERR1022400.contigs.RAST.CDS.2131, ERR1022400.contigs.RAST.CDS.276, ERR1022400.contigs.RAST.CDS.277, ERR1022400.contigs.RAST.CDS.275, ERR1022400.contigs.RAST.CDS.3453, ERR1022400.contigs.RAST.CDS.3448, ERR1022400.contigs.RAST.CDS.3450, ERR1022400.contigs.RAST.CDS.3449, ERR1022400.contigs.RAST.CDS.3451